(R)-pantothenate biosynthesis in Lentzea fradiae

Class: Cofactor biosynthesis. Proteins placed by automatic annotation (unreviewed entries).

Sub-pathway: (R)-pantoate from 3-methyl-2-oxobutanoate
Step 1 of 2: 3-methyl-2-oxobutanoate hydroxymethyltransferase (EC 2.1.2.11). Genes: panB (SAMN05216553_12173, A0A1G8C902)
  (6R)-5,10-methylene-5,6,7,8-tetrahydrofolate + 3-methyl-2-oxobutanoate + H2O = 2-dehydropantoate + (6S)-5,6,7,8-tetrahydrofolate [RHEA:11824]

Sub-pathway: beta-alanine from L-aspartate
Step 1 of 1: aspartate 1-decarboxylase (EC 4.1.1.11). Genes: panD (SAMN05216553_11810, A0A1G8ANC2)
  L-aspartate + H(+) = beta-alanine + CO2 [RHEA:19497]

Sub-pathway: (R)-pantothenate from (R)-pantoate and beta-alanine
Step 1 of 1: pantoate--beta-alanine ligase (AMP-forming) (EC 6.3.2.1). Genes: panC (SAMN05216553_11811, A0A1G8AQE1)
  (R)-pantoate + beta-alanine + ATP = (R)-pantothenate + AMP + diphosphate + H(+) [RHEA:10912]
